# Glycolysis / Gluconeogenesis - Agromyces aureus
KEGG pathway agy00010
Organism: Agromyces aureus (Prokaryotes > Bacteria > Actinomycetota > Agromyces)
Projected from a reference pathway through KEGG orthologs, so not all of it need apply to this organism.
Class: Metabolism > Carbohydrate metabolism

Glycolysis (Embden-Meyerhof pathway), glucose => pyruvate (module M00001, complete in this genome):
1) alpha-D-Glucose => alpha-D-Glucose 6-phosphate. ATP + alpha-D-Glucose <=> ADP + alpha-D-Glucose 6-phosphate (R01786, EC 2.7.1.2). Catalysed by glucokinase: ATC03_13235; glucokinase: ATC03_05940, ATC03_05995, ATC03_11630. Alternatively: Polyphosphate + alpha-D-Glucose <=> Polyphosphate + alpha-D-Glucose 6-phosphate (R02189, EC 2.7.1.63). Catalysed by polyphosphate glucokinase: ATC03_10460.
2) alpha-D-Glucose 6-phosphate <=> D-Fructose 6-phosphate (R13199, EC 5.3.1.9). Catalysed by glucose-6-phosphate isomerase: ATC03_09740.
3) D-Fructose 6-phosphate => D-Fructose 1,6-bisphosphate. ATP + D-Fructose 6-phosphate <=> ADP + D-Fructose 1,6-bisphosphate (R00756, EC 2.7.1.11). Catalysed by ATP-dependent phosphofructokinase / diphosphate-dependent phosphofructokinase: ATC03_13170.
4) D-Fructose 1,6-bisphosphate <=> Glycerone phosphate + D-Glyceraldehyde 3-phosphate (R01068, EC 4.1.2.13). Catalysed by fructose-bisphosphate aldolase, class II: ATC03_05985, ATC03_07090.
5) Glycerone phosphate <=> D-Glyceraldehyde 3-phosphate. D-Glyceraldehyde 3-phosphate <=> Glycerone phosphate (R01015, EC 5.3.1.1). Catalysed by triosephosphate isomerase (TIM): ATC03_09710.
6) D-Glyceraldehyde 3-phosphate <=> 3-Phospho-D-glyceroyl phosphate. D-Glyceraldehyde 3-phosphate + Orthophosphate + NAD+ <=> 3-Phospho-D-glyceroyl phosphate + NADH + H+ (R01061, EC 1.2.1.12). Catalysed by glyceraldehyde 3-phosphate dehydrogenase (phosphorylating): ATC03_09700, ATC03_14590, ATC03_16880.
7) 3-Phospho-D-glyceroyl phosphate <=> 3-Phospho-D-glycerate. ATP + 3-Phospho-D-glycerate <=> ADP + 3-Phospho-D-glyceroyl phosphate (R01512, EC 2.7.2.3). Catalysed by phosphoglycerate kinase: pgk (ATC03_09705).
8) 3-Phospho-D-glycerate <=> 2-Phospho-D-glycerate. 2-Phospho-D-glycerate <=> 3-Phospho-D-glycerate (R01518, EC 5.4.2.11). Catalysed by 2,3-bisphosphoglycerate-dependent phosphoglycerate mutase: ATC03_06200.
9) 2-Phospho-D-glycerate <=> Phosphoenolpyruvate. 2-Phospho-D-glycerate <=> Phosphoenolpyruvate + H2O (R00658, EC 4.2.1.11). Catalysed by enolase 1/2/3: eno (ATC03_06910).
10) Phosphoenolpyruvate => Pyruvate. ATP + Pyruvate <=> ADP + Phosphoenolpyruvate (R00200, EC 2.7.1.40). Catalysed by pyruvate kinase: ATC03_09630.

Gluconeogenesis, oxaloacetate => fructose-6P (module M00003, complete in this genome):
1) Oxaloacetate => Phosphoenolpyruvate. GTP + Oxaloacetate <=> GDP + Phosphoenolpyruvate + CO2 (R00431, EC 4.1.1.32). Catalysed by phosphoenolpyruvate carboxykinase (GTP): ATC03_14555. Alternatively: ITP + Oxaloacetate <=> IDP + Phosphoenolpyruvate + CO2 (R00726, EC 4.1.1.32). Catalysed by phosphoenolpyruvate carboxykinase (GTP): ATC03_14555.
2) Phosphoenolpyruvate <=> 2-Phospho-D-glycerate. Reaction R00658 (eno), as in step 9 of module M00001.
3) 2-Phospho-D-glycerate <=> 3-Phospho-D-glycerate. Reaction R01518 (ATC03_06200), as in step 8 of module M00001.
4) 3-Phospho-D-glycerate <=> 3-Phospho-D-glyceroyl phosphate. Reaction R01512 (pgk), as in step 7 of module M00001.
5) 3-Phospho-D-glyceroyl phosphate <=> D-Glyceraldehyde 3-phosphate. Reaction R01061 (ATC03_09700, ATC03_14590, ATC03_16880), as in step 6 of module M00001.
6) D-Glyceraldehyde 3-phosphate <=> Glycerone phosphate. Reaction R01015 (ATC03_09710), as in step 5 of module M00001.
7) Glycerone phosphate + D-Glyceraldehyde 3-phosphate <=> D-Fructose 1,6-bisphosphate. Reaction R01068 (ATC03_05985, ATC03_07090), as in step 4 of module M00001.
8) D-Fructose 1,6-bisphosphate => D-Fructose 6-phosphate. D-Fructose 1,6-bisphosphate + H2O <=> D-Fructose 6-phosphate + Orthophosphate (R00762, EC 3.1.3.11). Catalysed by fructose-1,6-bisphosphatase II: ATC03_07095, glpX (ATC03_07100).

Pyruvate oxidation, pyruvate => acetyl-CoA (module M00307, complete in this genome):
1) Pyruvate + Thiamin diphosphate => 2-(alpha-Hydroxyethyl)thiamine diphosphate. Pyruvate + Thiamin diphosphate <=> 2-(alpha-Hydroxyethyl)thiamine diphosphate + CO2 (R00014, EC 1.2.4.1). Catalysed by pyruvate dehydrogenase E1 component: ATC03_10490.
2) 2-(alpha-Hydroxyethyl)thiamine diphosphate + Enzyme N6-(lipoyl)lysine <=> [Dihydrolipoyllysine-residue acetyltransferase] S-acetyldihydrolipoyllysine + Thiamin diphosphate (R03270, EC 1.2.4.1). Catalysed by pyruvate dehydrogenase E1 component: ATC03_10490.
3) [Dihydrolipoyllysine-residue acetyltransferase] S-acetyldihydrolipoyllysine <=> Acetyl-CoA + Enzyme N6-(dihydrolipoyl)lysine. Acetyl-CoA + Enzyme N6-(dihydrolipoyl)lysine <=> CoA + [Dihydrolipoyllysine-residue acetyltransferase] S-acetyldihydrolipoyllysine (R02569, EC 2.3.1.12). Catalysed by pyruvate dehydrogenase E2 component (dihydrolipoyllysine-residue acetyltransferase): ATC03_10400.
  Alternative to steps 1-3: Pyruvate => Acetyl-CoA. Pyruvate + CoA + NAD+ <=> Acetyl-CoA + CO2 + NADH + H+ (R00209, EC 1.2.1.104). Catalysed by pyruvate dehydrogenase E1 component: ATC03_10490; dihydrolipoyl dehydrogenase: ATC03_10395, ATC03_17945; pyruvate dehydrogenase E2 component (dihydrolipoyllysine-residue acetyltransferase): ATC03_10400.
4) Enzyme N6-(dihydrolipoyl)lysine <=> Enzyme N6-(lipoyl)lysine. Enzyme N6-(dihydrolipoyl)lysine + NAD+ <=> Enzyme N6-(lipoyl)lysine + NADH + H+ (R07618, EC 1.8.1.4). Catalysed by dihydrolipoyl dehydrogenase: ATC03_10395, ATC03_17945.

Further reactions:
  alpha-D-Glucose <=> beta-D-Glucose (R01602, EC 5.1.3.3). Catalysed by aldose 1-epimerase: ATC03_02250, ATC03_06095.
  beta-D-Glucose => beta-D-Glucose 6-phosphate. ATP + beta-D-Glucose <=> ADP + beta-D-Glucose 6-phosphate (R01600, EC 2.7.1.2). Catalysed by glucokinase: ATC03_13235; glucokinase: ATC03_05940, ATC03_05995, ATC03_11630.
  beta-D-Glucose => beta-D-Glucose 6-phosphate. Polyphosphate + beta-D-Glucose <=> Polyphosphate + beta-D-Glucose 6-phosphate (R02187, EC 2.7.1.63). Catalysed by polyphosphate glucokinase: ATC03_10460.
  alpha-D-Glucose 6-phosphate <=> beta-D-Glucose 6-phosphate (R02739, EC 5.3.1.9). Catalysed by glucose-6-phosphate isomerase: ATC03_09740.
  alpha-D-Glucose 6-phosphate <=> beta-D-Fructose 6-phosphate (R02740, EC 5.3.1.9). Catalysed by glucose-6-phosphate isomerase: ATC03_09740.
  D-Fructose 6-phosphate <=> D-Fructose 1,6-bisphosphate. Diphosphate + D-Fructose 6-phosphate <=> Orthophosphate + D-Fructose 1,6-bisphosphate (R00764, EC 2.7.1.90). Catalysed by ATP-dependent phosphofructokinase / diphosphate-dependent phosphofructokinase: ATC03_13170.
  Acetate => Acetyl-CoA. ATP + Acetate + CoA <=> AMP + Diphosphate + Acetyl-CoA (R00235, EC 6.2.1.1). Catalysed by acetyl-CoA synthetase: ATC03_14985, ATC03_18580.
  (S)-Lactate <=> Pyruvate. (S)-Lactate + NAD+ <=> Pyruvate + NADH + H+ (R00703, EC 1.1.1.27). Catalysed by L-lactate dehydrogenase: ATC03_15000.
  Ethanol <=> Acetaldehyde. Ethanol + NADP+ <=> Acetaldehyde + NADPH + H+ (R00746, EC 1.1.1.2). Catalysed by alcohol dehydrogenase (NADP+): ATC03_00275.
  Ethanol <=> Acetaldehyde. Ethanol + NAD+ <=> Acetaldehyde + NADH + H+ (R00754, EC 1.1.1.1). Catalysed by alcohol dehydrogenase, propanol-preferring: ATC03_15980.
  D-Glucose 1-phosphate <=> alpha-D-Glucose 6-phosphate (R00959, EC 5.4.2.2). Catalysed by phosphoglucomutase: ATC03_01330.
  Salicin 6-phosphate => beta-D-Glucose 6-phosphate. Salicin 6-phosphate + H2O <=> Salicyl alcohol + beta-D-Glucose 6-phosphate (R05134, EC 3.2.1.86). Catalysed by 6-phospho-beta-glucosidase: ATC03_05525.
  Arbutin 6-phosphate => beta-D-Glucose 6-phosphate. Arbutin 6-phosphate + H2O <=> Hydroquinone + beta-D-Glucose 6-phosphate (R05133, EC 3.2.1.86). Catalysed by 6-phospho-beta-glucosidase: ATC03_05525.

Modules complete in this genome:
  Glycolysis, core module involving three-carbon compounds (M00002)
  Gluconeogenesis, oxaloacetate => fructose-6P (M00003)
  Glycolysis (Embden-Meyerhof pathway), glucose => pyruvate (M00001)
  Pyruvate oxidation, pyruvate => acetyl-CoA (M00307)
